A KEGG organism pathway
Organism: Monosiga brevicollis (Eukaryotes > Protists > other Opisthokonta > Choanoflagellates)
Projected from a reference pathway through KEGG orthologs, so not all of it need apply to this organism.

[Reactions]
  L-Glutamate => L-Glutamyl-tRNA(Glu). tRNA(Glu) + L-Glutamate + ATP <=> L-Glutamyl-tRNA(Glu) + Diphosphate + AMP (R05578, EC 6.1.1.17). Catalysed by glutamyl-tRNA synthetase: MONBRDRAFT_17829; bifunctional glutamyl/prolyl-tRNA synthetase: MONBRDRAFT_31356.
  5-Aminolevulinate => Porphobilinogen. 2 5-Aminolevulinate <=> Porphobilinogen + 2 H2O (R00036, EC 4.2.1.24). Catalysed by porphobilinogen synthase: MONBRDRAFT_26688.
  Coproporphyrinogen III => Protoporphyrinogen IX. Coproporphyrinogen III + Oxygen <=> Protoporphyrinogen IX + 2 CO2 + 2 H2O (R03220, EC 1.3.3.3). Catalysed by coproporphyrinogen III oxidase: MONBRDRAFT_28565.
  Protoporphyrinogen IX => Protoporphyrin. Protoporphyrinogen IX + 3 Oxygen <=> Protoporphyrin + 3 Hydrogen peroxide (R03222, EC 1.3.3.4). Catalysed by protoporphyrinogen/coproporphyrinogen III oxidase: MONBRDRAFT_11214.
  Cob(II)yrinate a,c diamide => Adenosyl cobyrinate a,c diamide. 2 ATP + 2 Cob(II)yrinate a,c diamide + [Reduced NADPH---hemoprotein reductase] <=> 2 Triphosphate + 2 Adenosyl cobyrinate a,c diamide + [Oxidized NADPH---hemoprotein reductase] (R12184, EC 2.5.1.17). Catalysed by cob(I)alamin adenosyltransferase: MONBRDRAFT_38259.
  Coproporphyrinogen III => Coproporphyrin III. Coproporphyrinogen III + 3 Oxygen <=> Coproporphyrin III + 3 Hydrogen peroxide (R04178, EC 1.3.3.15). Catalysed by protoporphyrinogen/coproporphyrinogen III oxidase: MONBRDRAFT_11214.
  Cob(I)yrinate a,c diamide => Adenosyl cobyrinate a,c diamide. Cob(I)yrinate a,c diamide + ATP <=> Adenosyl cobyrinate a,c diamide + Triphosphate (R05220, EC 2.5.1.17). Catalysed by cob(I)alamin adenosyltransferase: MONBRDRAFT_38259.
  Fe2+ => Fe3+. Oxygen + 4 Fe2+ + 4 H+ <=> 4 Fe3+ + 2 H2O (R00078, EC 1.16.3.1). Catalysed by frataxin: MONBRDRAFT_28012.
  Bilirubin => Bilirubin beta-diglucuronide. 2 UDP-glucuronate + Bilirubin <=> 2 UDP + Bilirubin beta-diglucuronide (R02389, EC 2.4.1.17). Catalysed by glucuronosyltransferase: MONBRDRAFT_37473.
  Heme => Cytochrome c. Cytochrome c <=> Apocytochrome c + Heme (R02480, EC 4.4.1.17). Catalysed by cytochrome c heme-lyase: MONBRDRAFT_38782, MONBRDRAFT_27974.
  Heme => Heme O. Heme + H2O + trans,trans-Farnesyl diphosphate <=> Heme O + Diphosphate (R07411, EC 2.5.1.141). Catalysed by heme o synthase: MONBRDRAFT_16299.
  Heme O => Heme A. Heme O + H2O + 2 Acceptor <=> Heme A + 2 Reduced acceptor (R07412, EC 1.17.99.9). Catalysed by heme a synthase: MONBRDRAFT_14857.
  Cob(I)alamin => Cobamide coenzyme. ATP + Cob(I)alamin <=> Triphosphate + Cobamide coenzyme (R01492, EC 2.5.1.17). Catalysed by cob(I)alamin adenosyltransferase: MONBRDRAFT_38259.
  Cobinamide => Adenosyl cobinamide. ATP + Cobinamide <=> Triphosphate + Adenosyl cobinamide (R07268, EC 2.5.1.17). Catalysed by cob(I)alamin adenosyltransferase: MONBRDRAFT_38259.

Name of this pathway: Porphyrin metabolism - Monosiga brevicollis
KEGG pathway mbr00860
Class: Metabolism > Metabolism of cofactors and vitamins
